Fatty acid biosynthesis in Capillibacterium thermochitinicola

Class: Lipid metabolism. Proteins placed by automatic annotation (unreviewed entries).

Member: beta-ketoacyl-[acyl-carrier-protein] synthase III (EC 2.3.1.180). Genes: G5B42_02110 (A0A8J6I118)
  malonyl-[ACP] + acetyl-CoA + H(+) = 3-oxobutanoyl-[ACP] + CO2 + CoA [RHEA:12080]
Member: 3-oxoacyl-[acyl-carrier-protein] reductase (EC 1.1.1.100). Genes: fabG (G5B42_04600, A0A8J6I1T1)
  a (3R)-hydroxyacyl-[ACP] + NADP(+) = a 3-oxoacyl-[ACP] + NADPH + H(+) [RHEA:17397]
Member: beta-ketoacyl-[acyl-carrier-protein] synthase I (EC 2.3.1.41); beta-ketoacyl-[acyl-carrier-protein] synthase II (EC 2.3.1.179). Genes: fabF (G5B42_04610, A0A8J6LIN3)
  a fatty acyl-[ACP] + malonyl-[ACP] + H(+) = a 3-oxoacyl-[ACP] + holo-[ACP] + CO2 [RHEA:22836]
  (9Z)-hexadecenoyl-[ACP] + malonyl-[ACP] + H(+) = 3-oxo-(11Z)-octadecenoyl-[ACP] + holo-[ACP] + CO2 [RHEA:55040]
Other members. Genes: acpP (G5B42_04605, A0A8J6HZK6), accB (G5B42_05020, A0A8J6LML8)
